EMBL GEMs Microbacterium paludicola CC3: Threonine and Lysine Metabolism
Organism: Microbacterium paludicola CC3
13 reactions and 23 genes.
The model file names no subsystems; reactions are grouped by the subsystem or pathway that their identifiers have in BiGG, VMH, KEGG or MetaCyc, so a group may be only a fragment of its pathway.

reaction | equation | compartment | EC | gene rule | PMID
Aspartate kinase | L-Aspartate + ATP ⇌ 4-Phospho-L-aspartate + ADP | cytosol | 2.7.2.4 | WP_036305893.1 | -
Aspartate-semialdehyde dehydrogenase | L-Aspartate 4-semialdehyde + NADP+ + Phosphate ⇌ 4-Phospho-L-aspartate + H+ + NADPH | cytosol | 1.2.1.11 | WP_071917836.1 | -
L-allo-threonine dehydrogenase | L-Allo-threonine + NADP+ ⇌ L-2-Amino-3-oxobutanoate + H+ + NADPH | cytosol | 1.1.1.381 | WP_023953580.1 or WP_023955308.1 or WP_071918862.1 | -
Homoserine dehydrogenase (NADPH) | L-Homoserine + NADP+ ⇌ L-Aspartate 4-semialdehyde + H+ + NADPH | cytosol | 1.1.1.3 | WP_023955227.1 | -
Dihydrodipicolinate synthase | L-Aspartate 4-semialdehyde + Pyruvate → 2,3-Dihydrodipicolinate + H+ + 2 H2O | cytosol | - | WP_023951777.1 or WP_071918960.1 | -
Dihydrodipicolinate reductase (NADPH) | 2,3-Dihydrodipicolinate + H+ + NADPH → NADP+ + 2,3,4,5-Tetrahydrodipicolinate | cytosol | 1.3.1.26 | WP_064956930.1 | -
Tetrahydrodipicolinate succinylase | H2O + Succinyl-CoA + 2,3,4,5-Tetrahydrodipicolinate → CoA + N-Succinyl-2-L-amino-6-oxoheptanedioate | cytosol | 2.3.1.117 | WP_023953942.1 or WP_064956517.1 or WP_071919433.1 | -
Succinyldiaminopimelate transaminase | 2-Oxoglutarate + N-Succinyl-LL-2,6-diaminoheptanedioate ⇌ L-Glutamate + N-Succinyl-2-L-amino-6-oxoheptanedioate | cytosol | 2.6.1.17 | WP_064956515.1 or WP_071918224.1 | -
Homoserine kinase | ATP + L-Homoserine → ADP + H+ + O-Phospho-L-homoserine | cytosol | 2.7.1.39 | WP_036305916.1 | -
Threonine synthase | H2O + O-Phospho-L-homoserine → Phosphate + L-Threonine | cytosol | 4.2.3.1 | WP_071917834.1 or WP_071919285.1 | -
Succinyl-diaminopimelate desuccinylase | H2O + N-Succinyl-LL-2,6-diaminoheptanedioate → LL-2,6-Diaminoheptanedioate + Succinate | cytosol | 3.5.1.18 | WP_023950524.1 or WP_023950707.1 or WP_071918044.1 or WP_071918784.1 | -
Diaminopimelate epimerase | LL-2,6-Diaminoheptanedioate ⇌ Meso-2,6-Diaminoheptanedioate | cytosol | 5.1.1.7 | WP_071918357.1 | -
Diaminopimelate decarboxylase | Meso-2,6-Diaminoheptanedioate + H+ → CO2 + L-Lysine | cytosol | 4.1.1.20 | WP_071919284.1 | -

Genes: WP_071917836.1, WP_036305893.1, WP_023953580.1, WP_023955308.1, WP_071918862.1, WP_071919284.1, WP_071918357.1, WP_064956930.1, WP_023951777.1, WP_071918960.1, WP_023955227.1, WP_036305916.1, WP_023950524.1, WP_023950707.1, WP_071918044.1, WP_071918784.1, WP_064956515.1, WP_071918224.1, WP_023953942.1, WP_064956517.1, WP_071919433.1, WP_071917834.1, WP_071919285.1